Lipid metabolism > lipid trafficking > endoplasmic reticulum-plastid lipid transfer > phospholipid transverse translocation > ALA-ALIS flippase complex
Punica granatum, MapMan bin assignment (PLAZA 5.0)

Identifier: 5.8.2.1.1
Parent bin: Lipid metabolism > lipid trafficking > endoplasmic reticulum-plastid lipid transfer > phospholipid transverse translocation
Child terms with annotated genes: Lipid metabolism > lipid trafficking > endoplasmic reticulum-plastid lipid transfer > phospholipid transverse translocation > ALA-ALIS flippase complex > P4-type ATPase component ALA (9); Lipid metabolism > lipid trafficking > endoplasmic reticulum-plastid lipid transfer > phospholipid transverse translocation > ALA-ALIS flippase complex > regulatory component ALIS (3)

Lipid metabolism > lipid trafficking > endoplasmic reticulum-plastid lipid transfer > phospholipid transverse translocation > ALA-ALIS flippase complex > P4-type ATPase component ALA (9):
- PGR142G3105
- PGR119G1470
- PGR119G1318
- PGR083G0849
- PGR102G2663
- PGR102G1101
- PGR142G0330
- PGR142G2313
- PGR083G1201

Lipid metabolism > lipid trafficking > endoplasmic reticulum-plastid lipid transfer > phospholipid transverse translocation > ALA-ALIS flippase complex > regulatory component ALIS (3):
- PGR031G3297
- PGR042G1465
- PGR031G2184
